UDP-β-L-arabinose biosynthesis I (from UDP-α-D-xylose)

Organism: Daucus carota subsp. Sativus
Source: CarrotCyc enzyme list, placed on PMN pathways by enzyme name (computationally predicted pathway/genome database)

Identifier: PWY-63
Synonyms: UDP-L-arabinose biosynthesis (de novo synthesis); UDP-L-arabinose biosynthesis I (from UDP-xylose)
Pathway class: UDP-sugar Biosynthesis
Part of: UDP-sugars interconversion
Linked pathways: UDP-α-D-xylose -> UDP-α-D-xylose biosynthesis
Evidence in the reference record: computational

Summary (from the reference record of this pathway):
General Information: L-Arabinose, the 4-epimer of D-xylose, is a monosaccharide found primarily in plants. It is mainly present in cell wall polymers such as pectic (rhamnogalacturonan I, rhamnogalacturonan II) and hemicellulosic (xylan, xyloglucan) components, as well as in the glycosyl-moieties of proteins such as arabinogalactan proteins and extensions [PMID 10517829, 10640355]. Although little is known of the incorporation of arabinose into these polymers or the contribution of the arabinosyl-substituents to the functions of the wall polymers, it has been demonstrated that arabinose-containing polymers are derived from UDP-L-arabinose, the activated sugar used by arabinosyltransferases. The formation of UDP-L-arabinose occurs via two routes: a) the de novo synthesis route (this pathway) involves the epimerisation of UDP-D-xylose by a UDP-D-xylose 4-epimerase, and b) a salvage pathway leading to the formation of UDP-L-arabinose from free arabinose (UDP-β-L-arabinose biosynthesis II (from β-L-arabinose)). Key Notes on the Enzymes: Few UDP-D-xylose 4-epimerases have been described in the literature although this enzymatic activity has been described for several plants [PMID 192218, 192219, 13821949, 5483919]. One has been purified from wheat germ extract. When the enzymatic activity of this enzyme was tested, the reversible conversion of UDP-L-arabinose (UDP-L-Ara) to UDP-D-xylose (UDP-D-Xyl) was achieved with an equilibrium constant of 1.25 [PMID 5483919]. More recently, the Arabidopsis thaliana MUR4 mutant was described which was shown to be affected in its ability to epimerize UDP-D-Xyl to UDP-L-Ara [PMID 10517829, 12566589]. Although the MUR4 protein was expressed in transgenic yeast cells and shown to possess UDP-D-xylose 4-epimerase activity, the corresponding enzyme has not yet been fully purified. Important Note: In cell wall the majority of arabinose is in a furanose, not pyranose, configuration.

Reactions in order:
1. UDP-α-D-xylose <=> UDP-β-L-arabinopyranose (EC 5.1.3.5; UDP-ARABINOSE-4-EPIMERASE-RXN)
   enzyme: UDP-xylose 4-epimerase, encoded by DCAR_007808, DCAR_013334, DCAR_008486, DCAR_008415, DCAR_016010, DCAR_000830, DCAR_009837, DCAR_009835

Genes (8): DCAR_007808, DCAR_013334, DCAR_008486, DCAR_008415, DCAR_016010, DCAR_000830, DCAR_009837, DCAR_009835
